Organism: Oceanisphaera profunda. Proteins placed by automatic annotation (unreviewed entries).

Sub-pathway: D-glyceraldehyde 3-phosphate and glycerone phosphate from D-glucose
Step 2 of 4: glucose-6-phosphate isomerase (EC 5.3.1.9). Genes: pgi (CBP31_03315, A0A1Y0D2L6)
  alpha-D-glucose 6-phosphate = beta-D-fructose 6-phosphate [RHEA:11816]
Step 3 of 4: 6-phosphofructokinase (EC 2.7.1.11). Genes: pfkA (CBP31_01065, A0A1Y0D1K9)
  beta-D-fructose 6-phosphate + ATP = beta-D-fructose 1,6-bisphosphate + ADP + H(+) [RHEA:16109]
Step 4 of 4: fructose-bisphosphate aldolase (EC 4.1.2.13). Genes: CBP31_02710 (A0A1Y0D387)
  beta-D-fructose 1,6-bisphosphate = D-glyceraldehyde 3-phosphate + dihydroxyacetone phosphate [RHEA:14729]

Sub-pathway: D-glyceraldehyde 3-phosphate from glycerone phosphate
Step 1 of 1: triose-phosphate isomerase (EC 5.3.1.1). Genes: tpiA (CBP31_01060, A0A1Y0D8K3)
  D-glyceraldehyde 3-phosphate = dihydroxyacetone phosphate [RHEA:18585]

Sub-pathway: pyruvate from D-glyceraldehyde 3-phosphate
Step 2 of 5: phosphoglycerate kinase (EC 2.7.2.3). Genes: pgk (CBP31_02715, A0A1Y0D385)
  (2R)-3-phosphoglycerate + ATP = (2R)-3-phospho-glyceroyl phosphate + ADP [RHEA:14801]
Step 3 of 5: phosphoglycerate mutase (2,3-diphosphoglycerate-dependent) (EC 5.4.2.11); phosphoglycerate mutase (2,3-diphosphoglycerate-independent) (EC 5.4.2.12). Genes: gpmI (CBP31_06265, A0A1Y0D448)
  (2R)-2-phosphoglycerate = (2R)-3-phosphoglycerate [RHEA:15901]
Step 4 of 5: phosphopyruvate hydratase (EC 4.2.1.11). Genes: eno (CBP31_04605, A0A1Y0D472)
  (2R)-2-phosphoglycerate = phosphoenolpyruvate + H2O [RHEA:10164]
Step 5 of 5: pyruvate kinase (EC 2.7.1.40). Genes: CBP31_01335 (A0A1Y0D1P9)
  pyruvate + ATP = phosphoenolpyruvate + ADP + H(+) [RHEA:18157]

Pathway: glycolysis (carbohydrate degradation) in Oceanisphaera profunda.
